Histidine metabolism - Trematomus bernacchii (emerald rockcod)
KEGG pathway tben00340
Organism: Trematomus bernacchii (emerald rockcod) (Eukaryotes > Animals > Fishes > other Teleostei)
Projected from a reference pathway through KEGG orthologs, so not all of it need apply to this organism.
Class: Metabolism > Amino acid metabolism

Histidine degradation, histidine => N-formiminoglutamate => glutamate (module M00045, complete in this genome)
1. L-Histidine => Urocanate. L-Histidine <=> Urocanate + Ammonia (R01168, EC 4.3.1.3). Catalysed by histidine ammonia-lyase: hal (117494978), 117483282.
2. Urocanate => 4-Imidazolone-5-propanoate. 4-Imidazolone-5-propanoate <=> Urocanate + H2O (R02914, EC 4.2.1.49). Catalysed by urocanate hydratase: uroc1 (117489401).
3. 4-Imidazolone-5-propanoate => N-Formimino-L-glutamate. 4-Imidazolone-5-propanoate + H2O <=> N-Formimino-L-glutamate (R02288, EC 3.5.2.7). Catalysed by imidazolonepropionase: amdhd1 (117484823).
4. N-Formimino-L-glutamate => N-Formyl-L-glutamate. Reaction R02286. No gene is listed for this step.
5. N-Formyl-L-glutamate => L-Glutamate. Reaction R00525. No gene is listed for this step.
- Alternative to steps 4-5: N-Formimino-L-glutamate <=> L-Glutamate. 5-Formiminotetrahydrofolate + L-Glutamate <=> Tetrahydrofolate + N-Formimino-L-glutamate (R02287, EC 2.1.2.5). Catalysed by glutamate formiminotransferase / formiminotetrahydrofolate cyclodeaminase: ftcd (117469134).

Further reactions
- L-Histidinol phosphate => L-Histidinol. L-Histidinol phosphate + H2O <=> L-Histidinol + Orthophosphate (R03013, EC 3.1.3.15). Catalysed by histidinol-phosphatase: 117481358.
- Imidazole-4-acetaldehyde => Imidazole-4-acetate. Imidazole-4-acetaldehyde + NAD+ + H2O <=> Imidazole-4-acetate + NADH + H+ (R04065, EC 1.2.1.3). Catalysed by aldehyde dehydrogenase (NAD+): aldh16a1 (117479085), aldh3a2b (117490492), 117468703, 117468704, 117470728; aldehyde dehydrogenase family 9 member A1: aldh9a1a.1 (117491002), aldh9a1b (117488682); aldehyde dehydrogenase family 7 member A1: aldh7a1 (117495587).
- Carnosine => L-Histidine. Carnosine + H2O <=> beta-Alanine + L-Histidine (R01166, EC 3.4.13.18). Catalysed by cytosolic nonspecific dipeptidase: cndp2 (117477704).
- L-Histidine => Histamine. L-Histidine <=> Histamine + CO2 (R01167, EC 4.1.1.22). Catalysed by histidine decarboxylase: hdc (117471812).
- Histamine => Imidazole-4-acetaldehyde. Histamine + Oxygen + H2O <=> Imidazole-4-acetaldehyde + Ammonia + Hydrogen peroxide (R02150, EC 1.4.3.22). Catalysed by diamine oxidase: aoc1 (117479624).
- Histamine => N-Methylhistamine. S-Adenosyl-L-methionine + Histamine <=> S-Adenosyl-L-homocysteine + N-Methylhistamine (R02155, EC 2.1.1.8). Catalysed by histamine N-methyltransferase: hnmt (117485990).
- N-Methylhistamine => Methylimidazole acetaldehyde. N-Methylhistamine + H2O + Oxygen <=> Methylimidazole acetaldehyde + Ammonia + Hydrogen peroxide (R04674, EC 1.4.3.22, 1.4.3.4). Catalysed by monoamine oxidase: si:ch211-127i16.2 (117478911), maoa (117476977); diamine oxidase: aoc1.
- Methylimidazole acetaldehyde => Methylimidazoleacetic acid. Methylimidazole acetaldehyde + NAD+ + H2O <=> Methylimidazoleacetic acid + NADH + H+ (R04996, EC 1.2.1.5). Catalysed by aldehyde dehydrogenase (NAD(P)+): aldh3b1 (117469275), aldh3b4 (117475974).
- Carnosine => beta-Alanyl-N(pi)-methyl-L-histidine. S-Adenosyl-L-methionine + Carnosine <=> S-Adenosyl-L-homocysteine + beta-Alanyl-N(pi)-methyl-L-histidine (R02144, EC 2.1.1.22). Catalysed by carnosine N-methyltransferase: carnmt1 (117472945).

Compounds on the reference map, across all species
L-Glutamate; 2-Oxoglutarate; L-Aspartate; 5-Phospho-alpha-D-ribose 1-diphosphate; L-Histidine; Carnosine; Histamine; N-Formimino-L-glutamate; Urocanate; L-Histidinol; N-Formyl-L-aspartate; N-Formyl-L-glutamate; L-Histidinol phosphate; N(pi)-Methyl-L-histidine; beta-Alanyl-N(pi)-methyl-L-histidine; 3-(Imidazol-4-yl)-2-oxopropyl phosphate; L-Histidinal; 1-(5-Phospho-D-ribosyl)-ATP; Phosphoribosyl-AMP; Imidazole-4-acetate; Imidazol-5-yl-pyruvate; N-Formimino-L-aspartate; 4-Imidazolone-5-propanoate; 1-(5-Phosphoribosyl)imidazole-4-acetate; D-erythro-1-(Imidazol-4-yl)glycerol 3-phosphate; 1-(5'-Phosphoribosyl)-5-amino-4-imidazolecarboxamide; 5-(5-Phospho-D-ribosylaminoformimino)-1-(5-phosphoribosyl)-imidazole-4-carboxamide; N-(5'-Phospho-D-1'-ribulosylformimino)-5-amino-1-(5''-phospho-D-ribosyl)-4-imidazolecarboxamide; N-Methylhistamine; Imidazole-4-acetaldehyde; (1-Ribosylimidazole)-4-acetate; 4-Imidazolone-5-acetate; 4-(beta-Acetylaminoethyl)imidazole; Hydantoin-5-propionate; Imidazole lactate; Ergothioneine; Thiourocanic acid; 4-Oxoglutaramate; Hercynine; Methylimidazole acetaldehyde; Methylimidazoleacetic acid; N-Carbamyl-L-glutamate; Isoglutamine; Formylisoglutamine; Dihydrourocanate; S-(Hercyn-2-yl)-L-cysteine S-oxide; gamma-L-Glutamyl-S-(hercyn-2-yl)-L-cysteine S-oxide

Modules complete in this genome
- Histidine degradation, histidine => N-formiminoglutamate => glutamate (M00045)

Related pathways
- Pentose phosphate pathway; Purine metabolism; Alanine, aspartate and glutamate metabolism
